Organism: Beta vulgaris
Source: MapMan bin assignment (PLAZA 5.0)

Genes assigned to this bin (7):
EL10Ac2g02777 EL10Ac4g08356 EL10Ac4g08918 EL10Ac7g16042 EL10Ac7g17555 EL10Ac8g18976 EL10Ac9g22495

MapMan bin: Carbohydrate metabolism > sucrose metabolism > degradation > sucrose synthase
Identifier: 3.1.4.2
Parent bin: Carbohydrate metabolism > sucrose metabolism > degradation
